Hopanoid biosynthesis in Enterovirga aerilata

Class: Secondary metabolite biosynthesis. Proteins placed by automatic annotation (unreviewed entries).

Other members. Genes: shc (HJG44_05365, A0A849I715)
